Organism: Hymenobacter nivis. Proteins placed by automatic annotation (unreviewed entries).

Member: acyl phosphate:glycerol-3-phosphate acyltransferase (EC 2.3.1.275). Genes: plsY (DDQ68_18550, A0A2Z3GUC2), plsY (EAH73_18900, A0A502GLV0)
  an acyl phosphate + sn-glycerol 3-phosphate = a 1-acyl-sn-glycero-3-phosphate + phosphate [RHEA:34075]
Member: phosphate acyltransferase (EC 2.3.1.274). Genes: plsX (DDQ68_05480, A0A2Z3GFF8), plsX (EAH73_16310, A0A502GMS1)
  a fatty acyl-[ACP] + phosphate = an acyl phosphate + holo-[ACP] [RHEA:42292]

Pathway: phospholipid metabolism (lipid metabolism) in Hymenobacter nivis.
